Protein biosynthesis > translation elongation > eEF2 mRNA-translocation factor activity > regulatory eEF2 diphthamide-modification > diphthamide biosynthesis protein (DPH1)
Solanum lycopersicum, MapMan bin assignment (PLAZA 5.0)

Identifier: 17.5.2.2.1
Parent bin: Protein biosynthesis > translation elongation > eEF2 mRNA-translocation factor activity > regulatory eEF2 diphthamide-modification

Genes assigned to this bin (1):
- LOC101256980 (2-(3-amino-3-carboxypropyl)histidine synthase subunit 1)
